# Proteasome - Haloferax mediterranei
KEGG pathway hme03050
Organism: Haloferax mediterranei (Prokaryotes > Archaea > Methanobacteriota > Haloferax)
The steps and any description are KEGG's general ones. This genome's genes are matched to them by orthology.
Class: Genetic Information Processing > Folding, sorting and degradation

[Genes]
* psmR (HFX_0818): proteasome-activating nucleotidase [K03420]
* psmR (HFX_2051): proteasome-activating nucleotidase [K03420]
* psmA (HFX_1099): proteasome subunit alpha [K03432; EC 3.4.25.1]
* psmA (HFX_2917): proteasome subunit alpha [K03432; EC 3.4.25.1]
* psmB (HFX_1623): proteasome beta subunit [K03433; EC 3.4.25.1]
